LPS core biosynthesis in Acinetobacter populi

Class: Bacterial outer membrane biogenesis. Proteins placed by automatic annotation (unreviewed entries).

Member: lipid IVA 3-deoxy-D-manno-octulosonic acid transferase (EC 2.4.99.12). Genes: CAP51_08760 (A0A1Z9Z010)
  lipid IVA (E. coli) + CMP-3-deoxy-beta-D-manno-octulosonate = alpha-Kdo-(2->6)-lipid IVA (E. coli) + CMP + H(+) [RHEA:28066]
